RNA biosynthesis > RNA polymerase II-dependent transcription > transcription initiation > TFIIh basal transcription factor complex > core module > component TFB2
Lonicera japonica, MapMan bin assignment (PLAZA 5.0)

Identifier: 15.3.3.5.1.5
Parent bin: RNA biosynthesis > RNA polymerase II-dependent transcription > transcription initiation > TFIIh basal transcription factor complex > core module

Genes assigned to this bin (1):
- Lj7A690T49
